Glycine biosynthesis in Gottfriedia solisilvae

Class: Amino-acid biosynthesis. Proteins placed by automatic annotation (unreviewed entries).

Sub-pathway: glycine from L-serine
Step 1 of 1: glycine hydroxymethyltransferase (EC 2.1.2.1). Genes: glyA (GCM10007380_34880, A0A8J3F0X9)
  (6R)-5,10-methylene-5,6,7,8-tetrahydrofolate + glycine + H2O = (6S)-5,6,7,8-tetrahydrofolate + L-serine [RHEA:15481]
